Solute transport > carrier-mediated transport > DMT superfamily > organic cation transporter (PUP)
Olea europaea, MapMan bin assignment (PLAZA 5.0)

Identifier: 24.2.1.6
Parent bin: Solute transport > carrier-mediated transport > DMT superfamily

Genes assigned to this bin (14):
Oeu002899.1, Oeu003544.1, Oeu003553.1, Oeu037408.1, Oeu001688.1, Oeu021288.1, Oeu019052.1, Oeu001683.1, Oeu001687.1, Oeu040957.1, Oeu016418.1, Oeu003540.1, Oeu001048.1, Oeu009138.1
